Organism: Camptotheca acuminata
Source: CacuminataCyc enzyme list, placed on PMN pathways by enzyme name (computationally predicted pathway/genome database)

Steps:
1. D-myo-inositol (1,3,4)-trisphosphate + ATP => H+ + D-myo-inositol (1,3,4,6)-tetrakisphosphate + ADP (EC 2.7.1.159)
   enzyme: inositol 1,3,4-triphosphate 6 kinase, encoded by CACGENE07835, CACGENE26368, CACGENE09442, CACGENE12500
2. D-myo-inositol (1,3,4,6)-tetrakisphosphate + ATP => H+ + D-myo-inositol 1,3,4,5,6-pentakisphosphate + ADP (EC 2.7.1.140)
   no enzyme is linked to this step in the database
3. D-myo-inositol (1,3,4)-trisphosphate + ATP => H+ + D-myo-inositol (1,3,4,5)-tetrakisphosphate + ADP (EC 2.7.1.159)
   enzyme: myo-inositol polyphosphate kinase, encoded by CACGENE07835, CACGENE26368, CACGENE09442, CACGENE12500
4. D-myo-inositol (1,3,4,5)-tetrakisphosphate + ATP => H+ + D-myo-inositol 1,3,4,5,6-pentakisphosphate + ADP (EC 2.7.1.151)
   no enzyme is linked to this step in the database
5. ATP + D-myo-inositol 1,3,4,5,6-pentakisphosphate => ADP + phytate + H+ (EC 2.7.1.158)
   enzyme: inositol-1,3,4,5,6-pentakisphosphate 2-kinase, encoded by CACGENE08301, CACGENE26368, CACGENE09442, CACGENE01123, CACGENE20380, CACGENE25291
   follows step 2

Genes (8): CACGENE07835, CACGENE26368, CACGENE09442, CACGENE12500, CACGENE08301, CACGENE01123, CACGENE20380, CACGENE25291

The pathway described above is: 1D-myo-inositol hexakisphosphate biosynthesis V (from Ins(1,3,4)P3)

Identifier: PWY-6554
Synonyms: phytate biosynthesis
Pathway class: Phytate Biosynthesis
Linked pathways: phytate -> inositol diphosphates biosynthesis
Evidence in the reference record: computational

Summary (from the reference record of this pathway):
Summary from MetaCyc: General Background 1D-myo-inositol 1,2,3,4,5,6-hexakisphosphate (phytate, phytic acid) is one of the most prevalent forms of phosphorylated inositols in the eukaryotic cell, with a total concentration of 15-100 μM [PMID 3426614, 1684044, 8435066]. It's cellular distribution is not completely known - some of it is soluble, some is "wall-papered" around membranes, while some is bound to proteins [PMID 9838040]. In plant seeds, large amount of phytate are complexed with cations and deposited as globular inclusions in membrane-bound storage bodies [PMID 15700415]. The compound has been proposed to have a number of signaling roles, including regulation of insulin exocytosis [PMID 9114007], regulation of nuclear mRNA export [PMID 10390371, 10683435], binding of the clathrin assembly proteins AP2 and AP3 [PMID 1849645, 1371119], inhibition of clathrin cage assembly [PMID 7814377, 7829485], and inhibition of serine and threonine protein phosphatases that are thought to regulate L-type Ca2+ channels [PMID 9334307]. About This Pathway In plant cells phytate serves as a storage form of myo-inositol, phosphate and mineral nutrients for utilization during seed germination and seedling growth. It is deposited within single-membrane storage organelles referred to as protein bodies and is usually present as mixed complexes with different cations, including K+, Mg2+, Ca2+, Fe2+, and Zn2+, known as phytin [PMID 11590064, 8744268]. Although phytin only makes up about 1% of the seed weight, it may contain up to 80% of the total seed phosphorus [PMID 15700415]. Phytate is also present in other plant tissues and organs such as pollen, roots, tuber and turions in smaller quantities [PMID 14568069]. One phytate biosynthetic pathway found in plants proceeds from D-myo-inositol (1,4,5)-trisphosphate (produced by phospholipase C) as described in 1D-myo-inositol hexakisphosphate biosynthesis I (from Ins(1,4,5)P3) by a series of successive phosphorylations carried out by only two enzymes. A second, indirect pathway, has been suggested to occur via D-myo-inositol (1,3,4)-trisphosphate. The pathway is indirect because D-myo-inositol (1,3,4)-trisphosphate itself is produced from D-myo-inositol (1,4,5)-trisphosphate (see D-myo-inositol (1,3,4)-trisphosphate biosynthesis). However, once formed, D-myo-inositol (1,3,4)-trisphosphate can be phosphorylated by inositol-tetrakisphosphate 1-kinase [multifunctional] (AT5G16760.1), an enzyme that does not recognize D-myo-inositol (1,4,5)-trisphosphate as substrate [PMID 14568069]. The products of AT5G16760.1 are then phosphorylated further by the same enzymes used in 1D-myo-inositol hexakisphosphate biosynthesis I (from Ins(1,4,5)P3).
